Chromatin organisation > post-translational histone modification > histone lysine methylation > class-I histone methyltransferase activities
Amborella trichopoda, MapMan bin assignment (PLAZA 5.0)

Identifier: 12.3.3.2
Parent bin: Chromatin organisation > post-translational histone modification > histone lysine methylation
Child terms with annotated genes: Chromatin organisation > post-translational histone modification > histone lysine methylation > class-I histone methyltransferase activities > PRC2 histone methylation complex (15)

Chromatin organisation > post-translational histone modification > histone lysine methylation > class-I histone methyltransferase activities > PRC2 histone methylation complex (15):
ATR0762G033 ATR0057G104 ATR0665G491 ATR0580G281 ATR0073G014 ATR0796G019 ATR0829G126 ATR1120G181 ATR0589G011 ATR0681G363 ATR0796G202 ATR1155G002 ATR0580G379 ATR1098G157 ATR0789G175
